A KEGG organism pathway
Organism: Natronosporangium hydrolyticum (Prokaryotes > Bacteria > Actinomycetota > Natronosporangium)
The steps and any description are KEGG's general ones. This genome's genes are matched to them by orthology.

## Reaction sequence 1
Step 1: Pyruvate => (S)-2-Acetolactate. (S)-2-Acetolactate + CO2 <=> 2 Pyruvate (R00226, EC 2.2.1.6). Catalysed by acetolactate synthase I/II/III large subunit: JQS43_18800; acetolactate synthase I/III small subunit: ilvN (JQS43_18795).
Step 2: (S)-2-Acetolactate <=> 3-Hydroxy-3-methyl-2-oxobutanoic acid (R05071, EC 1.1.1.86). Catalysed by ketol-acid reductoisomerase: ilvC (JQS43_18790).
Step 3: 3-Hydroxy-3-methyl-2-oxobutanoic acid <=> (R)-2,3-Dihydroxy-3-methylbutanoate. (R)-2,3-Dihydroxy-3-methylbutanoate + NADP+ <=> 3-Hydroxy-3-methyl-2-oxobutanoic acid + NADPH + H+ (R04440, EC 1.1.1.86). Catalysed by ketol-acid reductoisomerase: ilvC.
- Alternative to steps 2-3: (S)-2-Acetolactate => (R)-2,3-Dihydroxy-3-methylbutanoate. (R)-2,3-Dihydroxy-3-methylbutanoate + NADP+ <=> (S)-2-Acetolactate + NADPH + H+ (R04439, EC 1.1.1.86). Catalysed by ketol-acid reductoisomerase: ilvC.
Step 4: (R)-2,3-Dihydroxy-3-methylbutanoate => 3-Methyl-2-oxobutanoic acid. (R)-2,3-Dihydroxy-3-methylbutanoate <=> 3-Methyl-2-oxobutanoic acid + H2O (R04441, EC 4.2.1.9). Catalysed by dihydroxy-acid dehydratase: ilvD (JQS43_18805).
Step 5: 3-Methyl-2-oxobutanoic acid => L-Valine. L-Valine + 2-Oxoglutarate <=> 3-Methyl-2-oxobutanoic acid + L-Glutamate (R01214, EC 2.6.1.42). Catalysed by branched-chain amino acid aminotransferase: JQS43_18760, JQS43_21055.
Step 6: New starting compound: 2-Oxobutanoate => (S)-2-Aceto-2-hydroxybutanoate. Pyruvate + 2-Oxobutanoate <=> (S)-2-Aceto-2-hydroxybutanoate + CO2 (R08648, EC 2.2.1.6). Catalysed by acetolactate synthase I/II/III large subunit: JQS43_18800; acetolactate synthase I/III small subunit: ilvN.
Step 7: (S)-2-Aceto-2-hydroxybutanoate <=> (R)-3-Hydroxy-3-methyl-2-oxopentanoate (R05069, EC 1.1.1.86). Catalysed by ketol-acid reductoisomerase: ilvC.
Step 8: (R)-3-Hydroxy-3-methyl-2-oxopentanoate <=> (R)-2,3-Dihydroxy-3-methylpentanoate. (R)-2,3-Dihydroxy-3-methylpentanoate + NADP+ <=> (R)-3-Hydroxy-3-methyl-2-oxopentanoate + NADPH + H+ (R05068, EC 1.1.1.86). Catalysed by ketol-acid reductoisomerase: ilvC.
Step 9: (R)-2,3-Dihydroxy-3-methylpentanoate => (S)-3-Methyl-2-oxopentanoic acid. (R)-2,3-Dihydroxy-3-methylpentanoate <=> (S)-3-Methyl-2-oxopentanoic acid + H2O (R05070, EC 4.2.1.9). Catalysed by dihydroxy-acid dehydratase: ilvD.
Step 10: (S)-3-Methyl-2-oxopentanoic acid => L-Isoleucine. L-Isoleucine + 2-Oxoglutarate <=> (S)-3-Methyl-2-oxopentanoic acid + L-Glutamate (R02199, EC 2.6.1.42). Catalysed by branched-chain amino acid aminotransferase: JQS43_18760, JQS43_21055.

## Reaction sequence 2
Step 1: 3-Methyl-2-oxobutanoic acid + Acetyl-CoA => alpha-Isopropylmalate. alpha-Isopropylmalate + CoA <=> Acetyl-CoA + 3-Methyl-2-oxobutanoic acid + H2O (R01213, EC 2.3.3.13). Catalysed by 2-isopropylmalate synthase: leuA (JQS43_00990), JQS43_18745.
Step 2: alpha-Isopropylmalate <=> (2R,3S)-3-Isopropylmalate. alpha-Isopropylmalate <=> 2-Isopropylmaleate + H2O (R03968, EC 4.2.1.33). Catalysed by 3-isopropylmalate/(R)-2-methylmalate dehydratase large subunit: leuC (JQS43_18720); 3-isopropylmalate/(R)-2-methylmalate dehydratase small subunit: leuD (JQS43_18715). Then: (2R,3S)-3-Isopropylmalate <=> 2-Isopropylmaleate + H2O (R04001, EC 4.2.1.33). Catalysed by 3-isopropylmalate/(R)-2-methylmalate dehydratase large subunit: leuC; 3-isopropylmalate/(R)-2-methylmalate dehydratase small subunit: leuD.
Step 3: (2R,3S)-3-Isopropylmalate => 4-Methyl-2-oxopentanoate. (2R,3S)-3-Isopropylmalate + NAD+ <=> (2S)-2-Isopropyl-3-oxosuccinate + NADH + H+ (R04426, EC 1.1.1.85). Catalysed by 3-isopropylmalate dehydrogenase: JQS43_18765. Then: 4-Methyl-2-oxopentanoate + CO2 <=> (2S)-2-Isopropyl-3-oxosuccinate (R01652). Non-enzymatic.

## Reaction sequence 3 (genes listed for only part of it)
Step 1: Pyruvate => (R)-2-Methylmalate. Reaction R07399. No gene is listed for this step.
Step 2: (R)-2-Methylmalate => 2-Methylmaleate. (R)-2-Methylmalate <=> 2-Methylmaleate + H2O (R03896, EC 4.2.1.35). Catalysed by 3-isopropylmalate/(R)-2-methylmalate dehydratase large subunit: leuC; 3-isopropylmalate/(R)-2-methylmalate dehydratase small subunit: leuD.
Step 3: 2-Methylmaleate => D-erythro-3-Methylmalate. 2-Methylmaleate + H2O <=> D-erythro-3-Methylmalate (R03898, EC 4.2.1.35). Catalysed by 3-isopropylmalate/(R)-2-methylmalate dehydratase large subunit: leuC; 3-isopropylmalate/(R)-2-methylmalate dehydratase small subunit: leuD.
Step 4: D-erythro-3-Methylmalate => 2-Oxobutanoate. 2-Oxobutanoate + CO2 + NADH + H+ <=> D-erythro-3-Methylmalate + NAD+ (R00994, EC 1.1.1.85). Catalysed by 3-isopropylmalate dehydrogenase: JQS43_18765.

## Further reactions
- L-Threonine => 2-Oxobutanoate. L-Threonine <=> 2-Oxobutanoate + Ammonia (R00996, EC 4.3.1.19). Catalysed by threonine dehydratase: JQS43_01205, JQS43_20770.
- L-Leucine <=> 4-Methyl-2-oxopentanoate. L-Leucine + 2-Oxoglutarate <=> 4-Methyl-2-oxopentanoate + L-Glutamate (R01090, EC 2.6.1.42). Catalysed by branched-chain amino acid aminotransferase: JQS43_18760, JQS43_21055.

## Compounds on the reference map, across all species
Pyruvate; Acetyl-CoA; 2-Oxobutanoate; L-Leucine; 3-Methyl-2-oxobutanoic acid; L-Valine; L-Threonine; 4-Methyl-2-oxopentanoate; L-Isoleucine; (S)-3-Methyl-2-oxopentanoic acid; 2-Methylmaleate; alpha-Isopropylmalate; (R)-2-Methylmalate; 2-Isopropylmaleate; 3-Hydroxy-3-methyl-2-oxobutanoic acid; (2S)-2-Isopropyl-3-oxosuccinate; (R)-2,3-Dihydroxy-3-methylbutanoate; (2R,3S)-3-Isopropylmalate; (S)-2-Aceto-2-hydroxybutanoate; (R)-2,3-Dihydroxy-3-methylpentanoate; (S)-2-Acetolactate; D-erythro-3-Methylmalate; (R)-3-Hydroxy-3-methyl-2-oxopentanoate

This pathway is Valine, leucine and isoleucine biosynthesis - Natronosporangium hydrolyticum.
KEGG pathway nhy00290
Class: Metabolism > Amino acid metabolism

## Modules complete in this genome
- Valine/isoleucine biosynthesis, pyruvate => valine / 2-oxobutanoate => isoleucine (M00019)
- Isoleucine biosynthesis, threonine => 2-oxobutanoate => isoleucine (M00570)
- Leucine biosynthesis, 2-oxoisovalerate => 2-oxoisocaproate (M00432)

## Related pathways
- Glycine, serine and threonine metabolism; Valine, leucine and isoleucine degradation; Pyruvate metabolism
